Lysine metabolism in Acetivibrio cellulolyticus CD2
Subsystem of AGORA2 Acetivibrio cellulolyticus CD2, a genome-scale metabolic model of Acetivibrio cellulolyticus CD2, version 2.01. It holds 7 reactions and 9 genes.

reaction | equation | compartment | EC | gene rule | PMID
N-acetyl-L,L-diaminopimelate deacetylase | Water + N6-Acetyl-LL-2,6-diaminoheptanedioate <=> LL-2,6-Diaminoheptanedioate + Acetate | cytosol | 3.5.1.47 | ACECE_RS0209830 | -
L,L-diaminopimelate aminotransferase | LL-2,6-Diaminoheptanedioate + 2-Oxoglutarate <=> L-glutamate + Water + proton + 2,3,4,5-Tetrahydrodipicolinate | cytosol | 2.6.1.83 | ACECE_RS0211825 | -
diaminopimelate epimerase | LL-2,6-Diaminoheptanedioate <=> meso-2,6-Diaminoheptanedioate | cytosol | 5.1.1.7 | ACECE_RS0211830 | -
diaminopimelate decarboxylase | meso-2,6-Diaminoheptanedioate + proton => Carbon dioxide + L-lysine | cytosol | 4.1.1.20 | ACECE_RS0218425 or ACECE_RS0203065 or ACECE_RS0221660 | -
lysine decarboxylase | proton + L-lysine => 1,5-Diaminopentane + Carbon dioxide | cytosol | 4.1.1.18 | ACECE_RS0205720 or ACECE_RS0205380 | -
homocitrate synthase | Acetyl-CoA + 2-Oxoglutarate + Water => Coenzyme A + proton + Homocitrate | cytosol | 2.3.3.14 | ACECE_RS28740 | -
L-2-Amino-6-oxopimelate conversion to 2,3,4,5-Tetrahydrodipicolinate (spontaneous) | L-2-Amino-6-oxopimelate => Water + proton + 2,3,4,5-Tetrahydrodipicolinate | cytosol | - | - | -